L-methionine biosynthesis via salvage pathway in Bacteriovorax stolpii

Class: Amino-acid biosynthesis. Proteins placed by automatic annotation (unreviewed entries).

Sub-pathway: L-methionine from S-methyl-5-thio-alpha-D-ribose 1-phosphate
Step 2 of 6: methylthioribulose 1-phosphate dehydratase (EC 4.2.1.109). Genes: mtnB (C0V70_15950, A0A2K9NVM6)
  5-(methylsulfanyl)-D-ribulose 1-phosphate = 5-methylsulfanyl-2,3-dioxopentyl phosphate + H2O [RHEA:15549]
Step 3 of 6: acireductone synthase (EC 3.1.3.77). Genes: mtnC (C0V70_15960, A0A2K9NVM4)
  5-methylsulfanyl-2,3-dioxopentyl phosphate + H2O = 1,2-dihydroxy-5-(methylsulfanyl)pent-1-en-3-one + phosphate [RHEA:21700]
Step 5 of 6: acireductone dioxygenase (Fe(2+)-requiring) (EC 1.13.11.54); acireductone dioxygenase (Ni(2+)-requiring) (EC 1.13.11.53). Genes: mtnD (C0V70_15955, A0A2K9NVN0)
  1,2-dihydroxy-5-(methylsulfanyl)pent-1-en-3-one + O2 = 4-methylsulfanyl-2-oxobutanoate + formate + 2 H(+) [RHEA:24504]
  1,2-dihydroxy-5-(methylsulfanyl)pent-1-en-3-one + O2 = 3-(methylsulfanyl)propanoate + CO + formate + 2 H(+) [RHEA:14161]
